Aromatic amino acid biosynthesis in Sedimentisphaera salicampi ST-PulAB-D4

Genome GCF_002117005.1 (Planctomycetota); 18 of 23 orthologous groups present.

- AroGA, 3-deoxy-D-arabino-heptulosonate 7-phosphate (DAHP) synthase (COG2876; EC 2.5.1.54): STSP1_RS06410 (WP_085755557.1, 339 aa)
- AroG1, 3-deoxy-D-arabino-heptulosonate 7-phosphate (DAHP) synthase (COG0722; EC 2.5.1.54): STSP1_RS01940 (WP_085754736.1, 343 aa)
- AroB, 3-dehydroquinate synthetase (COG0337; EC 4.2.3.4): STSP1_RS06765 (WP_161491651.1, 367 aa)
- AroD, 3-dehydroquinate dehydratase (COG0710; EC 4.2.1.10): STSP1_RS10115 (WP_085756220.1, 507 aa)
- AroE, Shikimate 5-dehydrogenase (COG0169; EC 1.1.1.25): STSP1_RS10115 (WP_085756220.1, 507 aa)
- AroK, Shikimate kinase (COG0703; EC 2.7.1.71): STSP1_RS02050 (WP_085754758.1, 530 aa), STSP1_RS07270 (WP_226997468.1, 169 aa)
- AroA, 5-enolpyruvylshikimate-3-phosphate synthase (COG0128; EC 2.5.1.19): STSP1_RS09640 (WP_085756136.1, 431 aa)
- AroC, Chorismate synthase (COG0082; EC 4.2.3.5): STSP1_RS02050 (WP_085754758.1, 530 aa), STSP1_RS05340 (WP_085755360.1, 444 aa)
- PheA, Chorismate mutase (COG1605; EC 5.4.99.5): STSP1_RS09315 (WP_085756079.1, 358 aa)
- PheA2, Prephenate dehydratase (COG0077; EC 4.2.1.51): STSP1_RS09315 (WP_085756079.1, 358 aa)
- TyrA, Prephenate dehydrogenase (COG0287; EC 1.3.1.12): STSP1_RS02090 (WP_085754765.1, 281 aa)
- TrpE, Anthranilate/para-aminobenzoate synthases component I (COG0147): STSP1_RS03775 (WP_085755069.1, 498 aa), STSP1_RS05795 (WP_085755444.1, 565 aa)
- PabA, Anthranilate/para-aminobenzoate synthase component II (glutamine amidotransferase) (COG0512): STSP1_RS03780 (WP_085755070.1, 206 aa)
- TrpD, Anthranilate phosphoribosyltransferase glycosyltransferase domain (COG0547; EC 2.4.2.18): STSP1_RS03785 (WP_085755071.1, 334 aa)
- TrpF, Phosphoribosylanthranilate isomerase (COG0135; EC 5.3.1.24): STSP1_RS03795 (WP_161491596.1, 223 aa)
- TrpC, Indole-3-glycerol phosphate synthase (COG0134; EC 4.1.1.48): STSP1_RS03790 (WP_085755072.1, 266 aa)
- TrpA, Tryptophan synthase alpha chain (COG0159; EC 4.2.1.20): STSP1_RS03805 (WP_085755075.1, 270 aa)
- TrpB, Tryptophan synthase beta chain (COG0133; EC 4.2.1.20): STSP1_RS03800 (WP_085755074.1, 398 aa), STSP1_RS10020 (WP_085756205.1, 399 aa)
Not found in this genome: AroG2 (COG3200), AroQ (COG0757), AroK2 (COG1685), AroH (COG4401), TrpB2 (COG1350)
